Organism: Avicennia marina
Source: MapMan bin assignment (PLAZA 5.0)

Complexes (64):
MSTRG.10090 MSTRG.10182 MSTRG.10425 MSTRG.10431 MSTRG.10628 MSTRG.10929 MSTRG.11484 MSTRG.11593 MSTRG.11743 MSTRG.12497 MSTRG.13002 MSTRG.13747 MSTRG.13767 MSTRG.14003 MSTRG.14184 MSTRG.15254 MSTRG.15926 MSTRG.1611 MSTRG.17169 MSTRG.17547 MSTRG.18382 MSTRG.19150 MSTRG.19301 MSTRG.19345 MSTRG.1956
MSTRG.1996 MSTRG.21032 MSTRG.21136 MSTRG.21428 MSTRG.21743 MSTRG.21798 MSTRG.21998 MSTRG.22533 MSTRG.22970 MSTRG.23002 MSTRG.24581 MSTRG.24630 MSTRG.24793 MSTRG.24842 MSTRG.25877 MSTRG.26015 MSTRG.26298 MSTRG.26557 MSTRG.26566 MSTRG.26713 MSTRG.27565 MSTRG.27694 MSTRG.27954 MSTRG.28184 MSTRG.3337
MSTRG.4102 MSTRG.4466 MSTRG.4903 MSTRG.5132 MSTRG.6965 MSTRG.7299 MSTRG.740 MSTRG.8305 MSTRG.8319 MSTRG.8649 MSTRG.8741 MSTRG.9055 MSTRG.9688 MSTRG.9850

Regulation (9):
MSTRG.12912, MSTRG.184, MSTRG.19003, MSTRG.24197, MSTRG.27290, MSTRG.2742, MSTRG.540, MSTRG.8337, MSTRG.8361

MapMan bin: Vesicle trafficking > post-Golgi trafficking > target membrane fusion
Identifier: 22.3.5
Parent bin: Vesicle trafficking > post-Golgi trafficking
Child terms with annotated genes: Vesicle trafficking > post-Golgi trafficking > target membrane fusion > membrane fusion complexes (64); Vesicle trafficking > post-Golgi trafficking > target membrane fusion > regulation (9)
